A KEGG organism pathway
Organism: Thermoanaerobacterium xylanolyticum (Prokaryotes > Bacteria > Clostridia > Thermoanaerobacterium)
Derived from the reference map by orthology, which does not show that the pathway is active here.

Genes
- Thexy_1333: Flagellar hook-basal body complex protein fliE [K02408]
- Thexy_1332: flagellar M-ring protein FliF [K02409]
- Thexy_1331: flagellar motor switch protein FliG [K02410]
- Thexy_1330: Flagellar assembly protein FliH/Type III secretion system HrpE [K02411]
- Thexy_1329: flagellar protein export ATPase FliI [K02412; EC 7.4.2.8]
- Thexy_1328: flagellar export protein FliJ [K02413]
- Thexy_1326: Flagellar hook-length control protein-like protein [K02414]
- Thexy_1322: flagellar basal body-associated protein FliL [K02415]
- Thexy_1321: flagellar motor switch protein FliM [K02416]
- Thexy_1320: CheC, inhibitor of MCP methylation / FliN fusion protein [K02417]
- Thexy_1318: hypothetical protein [K02418]
- Thexy_1317: flagellar biosynthetic protein FliP [K02419]
- Thexy_1316: flagellar biosynthetic protein FliQ [K02420]
- Thexy_1315: flagellar biosynthetic protein FliR [K02421]
- Thexy_1313: flagellar biosynthesis protein FlhA [K02400]
- Thexy_1314: flagellar biosynthetic protein FlhB [K02401]
- Thexy_1335: flagellar basal-body rod protein FlgB [K02387]
- Thexy_1334: flagellar basal-body rod protein FlgC [K02388]
- Thexy_1325: flagellar hook capping protein [K02389]
- Thexy_1324: flagellar hook-basal body protein [K02390]
- Thexy_2172: flagellar basal-body rod protein FlgF [K02391]
- Thexy_2171: flagellar basal-body rod protein FlgG [K02392]
- Thexy_2170: Flagellar protein FlgJ [K02395]
- Thexy_1892: flagellar hook-associated protein FlgK [K02396]
- Thexy_1891: flagellar hook-associated protein 3 [K02397]
- Thexy_1887: flagellin domain protein [K02406]
- Thexy_1867: flagellar hook-associated 2 domain-containing protein [K02407]
- Thexy_1013: flagellar hook-associated protein 2 domain-containing protein [K02407]
- Thexy_1866: flagellar protein FliS [K02422]
- Thexy_0674: MotA/TolQ/ExbB proton channel [K02556]
- Thexy_0675: OmpA/MotB domain protein [K02557]
- Thexy_1894: Anti-sigma-28 factor FlgM family protein [K02398]
- Thexy_0971: RNA polymerase, sigma 32 subunit, RpoH [K03086]
- Thexy_0824: RNA polymerase, sigma 70 subunit, RpoD subfamily [K03086]
- Thexy_0812: RNA polymerase, sigma 54 subunit, RpoN [K03092]
- Thexy_1305: RNA polymerase, sigma 28 subunit, FliA/WhiG [K02405]

This pathway is Flagellar assembly - Thermoanaerobacterium xylanolyticum.
KEGG pathway txy02040
Class: Cellular Processes > Cell motility
